NAD biosynthesis in Gloeocapsopsis dulcis AAB1

Genome GCA_032163395.1 (Cyanobacteriota); 7 of 9 orthologous groups present.

- NadB, Aspartate oxidase (COG0029; EC 1.4.3.16): P0S91_21775 (WNN88865.1, 554 aa)
  L-aspartate + O2 = iminosuccinate + H2O2
- NadA, Quinolinate synthase (COG0379; EC 2.5.1.72): P0S91_11060 (WNN91571.1, 320 aa)
  iminosuccinate + dihydroxyacetone phosphate = quinolinate + phosphate + 2 H2O + H(+)
- NadC, Nicotinate-nucleotide pyrophosphorylase (COG0157; EC 2.4.2.19): P0S91_11085 (WNN91572.1, 288 aa)
  nicotinate beta-D-ribonucleotide + CO2 + diphosphate = quinolinate + 5-phospho-alpha-D-ribose 1-diphosphate + 2 H(+)
- PncB, Nicotinate phosphoribosyltransferase (COG1488; EC 6.3.4.21): P0S91_12605 (WNN91851.1, 457 aa)
  5-phospho-alpha-D-ribose 1-diphosphate + nicotinate + ATP + H2O = nicotinate beta-D-ribonucleotide + ADP + phosphate + diphosphate
- NadD, Nicotinate mononucleotide adenylyltransferase (COG1057; EC 2.7.7.18): P0S91_12600 (WNN91850.1, 199 aa), P0S91_25190 (WNN89488.1, 224 aa)
  nicotinate beta-D-ribonucleotide + ATP + H(+) = deamido-NAD(+) + diphosphate
- NadE, NAD+ synthase (COG0171; EC 6.3.1.5): P0S91_12585 (WNN91847.1, 575 aa)
  deamido-NAD(+) + NH4(+) + ATP = AMP + diphosphate + NAD(+) + H(+)
- PncC, Nicotinamide mononucleotide deamidase (COG1546; EC 3.5.1.42): P0S91_22610 (WNN89013.1, 417 aa)
  beta-nicotinamide D-ribonucleotide + H2O = nicotinate beta-D-ribonucleotide + NH4(+)
Not found in this genome: NadR (COG1056), NadR3 (COG3172)
